L-histidine biosynthesis in Hyaloscypha variabilis F

Class: Amino-acid biosynthesis. Proteins placed by automatic annotation (unreviewed entries).

Sub-pathway: L-histidine from 5-phospho-alpha-D-ribose 1-diphosphate
Step 1 of 9: ATP phosphoribosyltransferase (EC 2.4.2.17). Genes: L207DRAFT_512543 (A0A2J6RLU2)
  1-(5-phospho-beta-D-ribosyl)-ATP + diphosphate = 5-phospho-alpha-D-ribose 1-diphosphate + ATP [RHEA:18473]
Step 3 of 9: phosphoribosyl-AMP cyclohydrolase (EC 3.5.4.19); phosphoribosyl-ATP diphosphatase (EC 3.6.1.31); histidinol dehydrogenase (EC 1.1.1.23). Genes: L207DRAFT_513941 (A0A2J6RHJ9)
  1-(5-phospho-beta-D-ribosyl)-5'-AMP + H2O = 1-(5-phospho-beta-D-ribosyl)-5-[(5-phospho-beta-D-ribosylamino)methylideneamino]imidazole-4-carboxamide [RHEA:20049]
  1-(5-phospho-beta-D-ribosyl)-ATP + H2O = 1-(5-phospho-beta-D-ribosyl)-5'-AMP + diphosphate + H(+) [RHEA:22828]
  L-histidinol + 2 NAD(+) + H2O = L-histidine + 2 NADH + 3 H(+) [RHEA:20641]
Step 4 of 9: 1-(5-phosphoribosyl)-5-[(5-phosphoribosylamino)methylideneamino]imidazole-4-carboxamide isomerase (EC 5.3.1.16). Genes: L207DRAFT_465017 (A0A2J6REM3)
  1-(5-phospho-beta-D-ribosyl)-5-[(5-phospho-beta-D-ribosylamino)methylideneamino]imidazole-4-carboxamide = 5-[(5-phospho-1-deoxy-D-ribulos-1-ylimino)methylamino]-1-(5-phospho-beta-D-ribosyl)imidazole-4-carboxamide [RHEA:15469]
Step 5 of 9: imidazole glycerol-phosphate synthase (EC 4.3.2.10); glutaminase (EC 3.5.1.2). Genes: L207DRAFT_421103 (A0A2J6S1L5)
  5-[(5-phospho-1-deoxy-D-ribulos-1-ylimino)methylamino]-1-(5-phospho-beta-D-ribosyl)imidazole-4-carboxamide + L-glutamine = D-erythro-1-(imidazol-4-yl)glycerol 3-phosphate + 5-amino-1-(5-phospho-beta-D-ribosyl)imidazole-4-carboxamide + L-glutamate + H(+) [RHEA:24793]
  L-glutamine + H2O = L-glutamate + NH4(+) [RHEA:15889]
Step 6 of 9: imidazoleglycerol-phosphate dehydratase (EC 4.2.1.19). Genes: L207DRAFT_509807 (A0A2J6RXQ4)
  D-erythro-1-(imidazol-4-yl)glycerol 3-phosphate = 3-(imidazol-4-yl)-2-oxopropyl phosphate + H2O [RHEA:11040]
Step 8 of 9: histidinol-phosphatase (EC 3.1.3.15). Genes: L207DRAFT_465396 (A0A2J6RBI3), L207DRAFT_417348 (A0A2J6S5P4)
  L-histidinol phosphate + H2O = L-histidinol + phosphate [RHEA:14465]
Step 9 of 9: histidinol dehydrogenase (EC 1.1.1.23). Genes: L207DRAFT_558420 (A0A2J6R0T2)
  L-histidinol + 2 NAD(+) + H2O = L-histidine + 2 NADH + 3 H(+) [RHEA:20641]
